Purine nucleoside salvage in Brevibacillus fluminis

Class: Purine metabolism. Proteins placed by automatic annotation (unreviewed entries).

Member: purine-nucleoside phosphorylase (EC 2.4.2.1). Genes: EDM56_24860 (A0A3M8D0F7), EDM56_21890 (A0A3M8D5J0)
  a purine 2'-deoxy-D-ribonucleoside + phosphate = a purine nucleobase + 2-deoxy-alpha-D-ribose 1-phosphate [RHEA:36431]
